# Viral life cycle - HIV-1 - Streptomyces tuirus
KEGG pathway stui03250
Organism: Streptomyces tuirus (Prokaryotes > Bacteria > Actinomycetota > Streptomyces)
The steps and any description are KEGG's general ones. This genome's genes are matched to them by orthology.
Class: Genetic Information Processing > Information processing in viruses

## Genes
- GCM10017668_35160: peptidyl-prolyl cis-trans isomerase [K03767; EC 5.2.1.8]
